Trehalose biosynthesis in Perkinsus olseni

Class: Glycan biosynthesis. Proteins placed by automatic annotation (unreviewed entries).

Member: trehalose-phosphatase (EC 3.1.3.12). Genes: FOZ63_007440 (A0A7J6RYS6)
  alpha,alpha-trehalose 6-phosphate + H2O = alpha,alpha-trehalose + phosphate [RHEA:23420]
